Molybdopterin biosynthesis in Brumicola nitratireducens FR1064

Class: Cofactor biosynthesis. Proteins placed by automatic annotation (unreviewed entries).

Member: molybdopterin synthase (EC 2.8.1.12). Genes: moaE (GNIT_1928, G4QKH1)
  2 [molybdopterin-synthase sulfur-carrier protein]-C-terminal-Gly-aminoethanethioate + cyclic pyranopterin phosphate + H2O = molybdopterin + 2 [molybdopterin-synthase sulfur-carrier protein]-C-terminal Gly-Gly + 2 H(+) [RHEA:26333]
Member: molybdopterin molybdotransferase (EC 2.10.1.1). Genes: moeA (GNIT_3347, G4QN22)
  adenylyl-molybdopterin + molybdate = Mo-molybdopterin + AMP + H(+) [RHEA:35047]
Member: GTP 3',8-cyclase (EC 4.1.99.22). Genes: moaA (GNIT_0381, G4QJC9), moaA (GNIT_3326, G4QN01)
  GTP + AH2 + S-adenosyl-L-methionine = (8S)-3',8-cyclo-7,8-dihydroguanosine 5'-triphosphate + 5'-deoxyadenosine + L-methionine + A + H(+) [RHEA:49576]
Member: cyclic pyranopterin monophosphate synthase (EC 4.6.1.17). Genes: moaC (GNIT_0264, G4QF74)
  (8S)-3',8-cyclo-7,8-dihydroguanosine 5'-triphosphate = cyclic pyranopterin phosphate + diphosphate [RHEA:49580]
Other members. Genes: moaD (GNIT_0265, G4QF75), moaB (GNIT_3627, G4QP13)
